L-lysine degradation via saccharopine pathway in Vibrio agarilyticus

Class: Amino-acid degradation. Proteins placed by automatic annotation (unreviewed entries).

Sub-pathway: glutaryl-CoA from L-lysine
Step 6 of 6: dihydrolipoyllysine-residue succinyltransferase (EC 2.3.1.61). Genes: odhB (HGP28_01555, A0A7X8YFJ6)
  N(6)-[(R)-dihydrolipoyl]-L-lysyl-[protein] + succinyl-CoA = N(6)-[(R)-S(8)-succinyldihydrolipoyl]-L-lysyl-[protein] + CoA [RHEA:15213]
